Pathway: Homologous recombination - Proteiniphilum propionicum
KEGG pathway proj03440
Organism: Proteiniphilum propionicum (Prokaryotes > Bacteria > Bacteroidota > Proteiniphilum)
Projected from a reference pathway through KEGG orthologs, so not all of it need apply to this organism.
Only part of this genome's gene assignments is listed here.
Class: Genetic Information Processing > Replication and repair

Homologous recombination (HR) is essential for the accurate repair of DNA double-strand breaks (DSBs), potentially lethal lesions. HR takes place in the late S-G2 phase of the cell cycle and involves the generation of a single-stranded region of DNA, followed by strand invasion, formation of a Holliday junction, DNA synthesis using the intact strand as a template, branch migration and resolution. It is investigated that RecA/Rad51 family proteins play a central role. The breast cancer susceptibility protein Brca2 and the RecQ helicase BLM (Bloom syndrome mutated) are tumor suppressors that maintain genome integrity, at least in part, through HR.

[Genes]
* pnp (KDN43_08255): polyribonucleotide nucleotidyltransferase [K00962; EC 2.7.7.8]
* ruvC (KDN43_11590): crossover junction endodeoxyribonuclease RuvC [K01159; EC 3.1.21.10]
* dnaB (KDN43_01245): replicative DNA helicase [K02314; EC 5.6.2.3]
* dnaG (KDN43_04015): DNA primase [K02316; EC 2.7.7.101]
* polA (KDN43_03620): DNA polymerase I [K02335; EC 2.7.7.7]
* dnaE (KDN43_04310): DNA polymerase III subunit alpha [K02337; EC 2.7.7.7]
* dnaN (KDN43_13670): DNA polymerase III subunit beta [K02338; EC 2.7.7.7]
* holA (KDN43_12855): DNA polymerase III subunit delta [K02340; EC 2.7.7.7]
* ssb (KDN43_04720): single-strand DNA-binding protein [K03111]
* sbcD (KDN43_13555): DNA repair protein SbcD/Mre11 [K03547]
* ruvB (KDN43_07395): holliday junction DNA helicase RuvB [K03551; EC 5.6.2.4]
* recA (KDN43_01875): recombination protein RecA [K03553]
* recO (KDN43_07680): DNA repair protein RecO (recombination protein O) [K03584]
* KDN43_06060: DNA replication/repair protein RecF [K03629]
* recN (KDN43_01540): DNA repair protein RecN (Recombination protein N) [K03631]
* priA (KDN43_04735): primosomal protein N' (replication factor Y) (superfamily II helicase) [K04066; EC 5.6.2.4]
* recR (KDN43_00080): recombination protein RecR [K06187]
* recJ (KDN43_04675): single-stranded-DNA-specific exonuclease [K07462; EC 3.1.-.-]
